EMBL GEMs Loktanella soesokkakensis CECT 8367: Histidine metabolism
Organism: Loktanella soesokkakensis CECT 8367
15 reactions and 16 genes.
The model file names no subsystems; reactions are grouped by the subsystem or pathway that their identifiers have in BiGG, VMH, KEGG or MetaCyc, so a group may be only a fragment of its pathway.

1. Phosphoribosylpyrophosphate synthetase, EC 2.7.6.1
   ATP + Alpha-D-Ribose 5-phosphate ⇌ AMP + H+ + 5-Phospho-alpha-D-ribose 1-diphosphate  (cytosol)
   Genes: CLV79_RS07930 [WP_085896108_1]

2. ATP phosphoribosyltransferase, EC 2.4.2.17
   ATP + 5-Phospho-alpha-D-ribose 1-diphosphate → Diphosphate + 1-(5-Phosphoribosyl)-ATP  (cytosol)
   Genes: hisG [WP_085896879_1]

3. Phosphoribosyl-ATP pyrophosphatase, EC 3.6.1.31
   H2O + 1-(5-Phosphoribosyl)-ATP → H+ + Diphosphate + 1-(5-Phosphoribosyl)-AMP  (cytosol)
   Genes: CLV79_RS06475 [WP_085894499_1] or hisI [WP_085896643_1]

4. Phosphoribosyl-AMP cyclohydrolase, EC 3.5.4.19
   H2O + 1-(5-Phosphoribosyl)-AMP → 1-(5-Phosphoribosyl)-5-[(5-phosphoribosylamino)methylideneamino]imidazole-4-carboxamide  (cytosol)
   Genes: CLV79_RS06475 [WP_085894499_1] or hisI [WP_085896643_1]

5. 1-(5-phosphoribosyl)-5-[(5-phosphoribosylamino)methylideneamino)imidazole-4-carboxamide isomerase, EC 5.3.1.16
   1-(5-Phosphoribosyl)-5-[(5-phosphoribosylamino)methylideneamino]imidazole-4-carboxamide ⇌ 5-[(5-phospho-1-deoxyribulos-1-ylamino)methylideneamino]-1-(5-phosphoribosyl)imidazole-4-carboxamide  (cytosol)
   Genes: hisA [WP_085894502_1]

6. Imidazole-glycerol-3-phosphate synthase, EC 4.1.3.-
   L-Glutamine + 5-[(5-phospho-1-deoxyribulos-1-ylamino)methylideneamino]-1-(5-phosphoribosyl)imidazole-4-carboxamide → 5-Amino-1-(5-Phospho-D-ribosyl)imidazole-4-carboxamide + D-erythro-1-(Imidazol-4-yl)glycerol 3-phosphate + L-Glutamate + H+  (cytosol)
   Genes: hisH [WP_085894504_1] or (hisF [WP_085894500_1] and hisH [WP_085894504_1])

7. Imidazoleglycerol-phosphate dehydratase, EC 4.2.1.19
   D-erythro-1-(Imidazol-4-yl)glycerol 3-phosphate → H2O + 3-(Imidazol-4-yl)-2-oxopropyl phosphate  (cytosol)
   Genes: hisB [WP_085894505_1]

8. Histidinol-phosphate transaminase, EC 2.6.1.9
   L-Glutamate + 3-(Imidazol-4-yl)-2-oxopropyl phosphate → 2-Oxoglutarate + L-Histidinol phosphate  (cytosol)
   Genes: hisC [WP_085896154_1]

9. Histidinol-phosphatase, EC 3.1.3.15
   H2O + L-Histidinol phosphate → L-Histidinol + Phosphate  (cytosol)
   Genes: hisB [WP_085894505_1] or hisN [WP_085894902_1]

10. Histidinol dehydrogenase, EC 1.1.1.23
   H2O + L-Histidinol + 2 NAD+ → 3 H+ + L-Histidine + 2 NADH  (cytosol)
   Genes: hisD [WP_085896370_1] or hisD [WP_085897078_1]

11. Histidase r, EC 4.3.1.3
   L-Histidine → Ammonium + Urocanate  (cytosol)
   Genes: hutH [WP_085897050_1]

12. Urocanase, EC 4.2.1.49
   H2O + Urocanate → 4-Imidazolone-5-propanoate  (cytosol)
   Genes: hutU [WP_085897048_1]

13. Imidazolonepropionase, EC 3.5.2.7
   H2O + 4-Imidazolone-5-propanoate → H+ + N-Formimidoyl-L-glutamate  (cytosol)
   Genes: hutI [WP_085897051_1]

14. FORGLUIH, EC 3.5.3.13
   2 H+ + H2O + N-Formimidoyl-L-glutamate → Ammonia + N-Formyl-L-glutamate  (cytosol)
   Genes: CLV79_RS10690 [WP_085897052_1]

15. N-Formyl-L-glutamate amidohydrolase, EC 3.5.1.68
   H2O + N-Formyl-L-glutamate → Formate + L-Glutamate + 2 H+  (cytosol)
   Genes: hutG [WP_085897049_1]

Genes: hisG, CLV79_RS10690, hutH, hisD, hisB, hisN, hisC, hisH, hisF, hutI, hutG, CLV79_RS06475, hisI, hisA, CLV79_RS07930, hutU